GDP-L-fucose biosynthesis via de novo pathway in Qipengyuania gaetbuli

Class: Nucleotide-sugar biosynthesis. Proteins placed by automatic annotation (unreviewed entries).

Sub-pathway: GDP-L-fucose from GDP-alpha-D-mannose
Step 2 of 2: GDP-L-fucose synthase (EC 1.1.1.271). Genes: fcl (GRI42_04930, A0A844XYK4)
  GDP-beta-L-fucose + NADP(+) = GDP-4-dehydro-alpha-D-rhamnose + NADPH + H(+) [RHEA:18885]
